# Protein export - Candidatus Haliotispira prima
KEGG pathway hpri03060
Organism: Candidatus Haliotispira prima (Prokaryotes > Bacteria > Spirochaetota > Haliotispira)
Derived from the reference map by orthology, which does not show that the pathway is active here.
Only part of this genome's gene assignments is listed here.
Class: Genetic Information Processing > Folding, sorting and degradation

The protein export is the active transport of proteins from the cytoplasm to the exterior of the cell, or to the periplasmic compartment in Gram-negative bacteria. The sec dependent pathway is the general protein export system that transports newly synthesized proteins into or across the cell membrane. The translocation channel is formed from a conserved trimeric membrane protein complex, called the Sec61/SecY complex. The twin-arginine translocation (Tat) pathway is another protein transport system that transports folded proteins in bacteria, archaea, and chloroplasts. Many Tat systems comprise three functionally different membrane proteins, TatA, TatB, and TatC, but TatA and TatE seem to have overlapping functions, with TatA having by far the more important role.

Genes:
  secA (P0082_06300): preprotein translocase subunit SecA [K03070; EC 7.4.2.8]
  secE (P0082_00810): preprotein translocase subunit SecE [K03073]
  secF (P0082_08020): preprotein translocase subunit SecF [K03074]
  secG (P0082_08005): preprotein translocase subunit SecG [K03075]
  secY (P0082_10565): preprotein translocase subunit SecY [K03076]
  lepB (P0082_08490): signal peptidase I [K03100; EC 3.4.21.89]
  lepB (P0082_08495): signal peptidase I [K03100; EC 3.4.21.89]
  lepB (P0082_09540): signal peptidase I [K03100; EC 3.4.21.89]
  lspA (P0082_08945): signal peptidase II [K03101; EC 3.4.23.36]
  ffh (P0082_11695): signal recognition particle subunit SRP54 [K03106; EC 3.6.5.4]
  ftsY (P0082_03200): fused signal recognition particle receptor [K03110]
  yajC (P0082_08030): preprotein translocase subunit YajC [K03210]
  yidC (P0082_12070): YidC/Oxa1 family membrane protein insertase [K03217]
